Gut microbiome atlas model msp_0914: Glycerophospholipid metabolism
Organism: unclassified Ruminococcaceae (metagenomic species pangenome msp_0914)
10 reactions.
The model file names no subsystems; reactions are grouped by the subsystem or pathway that their identifiers have in BiGG, VMH, KEGG or MetaCyc, so a group may be only a fragment of its pathway.

1. sn-Glycero-3-phosphocholine glycerophosphohydrolase, EC 3.1.4.2, 3.1.4.46
   H2O + Glycerophosphocholine => Glycerol-3-phosphate + Choline  (cytosol)

2. sn-Glycerol-3-phosphate:(acceptor) 2-oxidoreductase, EC 1.1.99.5
   FAD + Glycerol-3-phosphate <=> Glycerone-phosphate + FADH2  (cytosol)

3. sn-Glycerol-3-phosphate:NADP+ 2-oxidoreductase, EC 1.1.1.261, 1.1.1.94
   NADPH + H+ + Glycerone-phosphate => NADP + Glycerol-3-phosphate  (cytosol)

4. CDPdiacylglycerol:sn-glycerol-3-phosphate 3-phosphatidyltransferase, EC 2.7.8.5
   Glycerol-3-phosphate + CDP-diacylglycerol => CMP + Phosphatidylglycerophosphate  (cytosol)

5. sn-Glycero-3-phosphoethanolamine glycerophosphohydrolase, EC 3.1.4.2, 3.1.4.46
   H2O + Glycerophosphoethanolamine => Glycerol-3-phosphate + Aminoethanol  (cytosol)

6. CTP:choline-phosphate cytidylyltransferase, EC 2.7.7.15
   CTP + Phosphocholine <=> PPi + CDPcholine  (cytosol)

7. CTP:phosphatidate cytidyltransferase, EC 2.7.7.41
   CTP + 1,2-diacyl-sn-glycerol 3-phosphate <=> PPi + CDP-diacylglycerol  (cytosol)

8. S-Adenosyl-L-methionine:ethanolamine-phosphate N-methyltransferase, EC 2.1.1.103
   S-Adenosyl-L-methionine + Phosphoethanolamine => S-Adenosyl-homocysteine + H+ + N-Methylethanolamine phosphate  (cytosol)

9. S-Adenosyl-L-methionine:phosphodimethylethanolamine, EC 2.1.1.103
   S-Adenosyl-homocysteine + H+ + Phosphocholine => S-Adenosyl-L-methionine + Phosphodimethylethanolamine  (cytosol)

10. S-Adenosyl-L-methionine:methylethanolamine phosphate, EC 2.1.1.103
   S-Adenosyl-L-methionine + N-Methylethanolamine phosphate => S-Adenosyl-homocysteine + H+ + Phosphodimethylethanolamine  (cytosol)